A KEGG organism pathway
Organism: Dyella stictolepturae 20L07 (Prokaryotes > Bacteria > other Gammaproteobacteria > Lysobacterales)
Derived from the reference map by orthology, which does not show that the pathway is active here.
Only part of this genome's gene assignments is listed here.

Reactions
* GDP-mannose => GDP-4-dehydro-6-deoxy-D-mannose. GDP-mannose <=> GDP-4-dehydro-6-deoxy-D-mannose + H2O (R00888, EC 4.2.1.47). Catalysed by GDPmannose 4,6-dehydratase: gmd (ACQZ29_14940).
* N-Acetyl-alpha-D-glucosamine 1-phosphate => UDP-N-acetyl-alpha-D-glucosamine. UTP + N-Acetyl-alpha-D-glucosamine 1-phosphate <=> Diphosphate + UDP-N-acetyl-alpha-D-glucosamine (R00416, EC 2.7.7.23). Catalysed by bifunctional UDP-N-acetylglucosamine pyrophosphorylase / glucosamine-1-phosphate N-acetyltransferase: glmU (ACQZ29_17355).

Name of this pathway: O-Antigen nucleotide sugar biosynthesis - Dyella stictolepturae 20L07
KEGG pathway dsg00541
Class: Metabolism > Glycan biosynthesis and metabolism
